Putrescine biosynthesis via L-ornithine pathway in Vitis vinifera

Class: Amine and polyamine biosynthesis. Proteins placed by automatic annotation (unreviewed entries).

Sub-pathway: putrescine from L-ornithine
Step 1 of 1: ornithine decarboxylase (EC 4.1.1.17). Genes: VIT_11s0016g04470 (F6HH53), ODC (Q6Y837)
  L-ornithine + H(+) = putrescine + CO2 [RHEA:22964]

Not placed at a step:
Other members. Genes: VIT_11s0016g04460 (D7TBT8), VIT_18s0001g00740 (F6H0D3)
